Tetrahydrofolate biosynthesis in Aquitalea palustris

Class: Cofactor biosynthesis. Proteins placed by automatic annotation (unreviewed entries).

Sub-pathway: 7,8-dihydrofolate from 2-amino-4-hydroxy-6-hydroxymethyl-7,8-dihydropteridine diphosphate and 4-aminobenzoate
Step 1 of 2: dihydropteroate synthase (EC 2.5.1.15). Genes: folP (EAY64_08660, A0A454JJA1)
  (7,8-dihydropterin-6-yl)methyl diphosphate + 4-aminobenzoate = 7,8-dihydropteroate + diphosphate [RHEA:19949]
Step 2 of 2: tetrahydrofolate synthase (EC 6.3.2.17); dihydrofolate synthase (EC 6.3.2.12). Genes: EAY64_19245 (A0A454JDA9)
  (6S)-5,6,7,8-tetrahydrofolyl-(gamma-L-Glu)(n) + L-glutamate + ATP = (6S)-5,6,7,8-tetrahydrofolyl-(gamma-L-Glu)(n+1) + ADP + phosphate + H(+) [RHEA:10580]
  7,8-dihydropteroate + L-glutamate + ATP = 7,8-dihydrofolate + ADP + phosphate + H(+) [RHEA:23584]
  (6R)-5,10-methylenetetrahydrofolyl-(gamma-L-Glu)(n) + L-glutamate + ATP = (6R)-5,10-methylenetetrahydrofolyl-(gamma-L-Glu)(n+1) + ADP + phosphate + H(+) [RHEA:51912]
  10-formyltetrahydrofolyl-(gamma-L-Glu)(n) + L-glutamate + ATP = 10-formyltetrahydrofolyl-(gamma-L-Glu)(n+1) + ADP + phosphate + H(+) [RHEA:51904]

Sub-pathway: 5,6,7,8-tetrahydrofolate from 7,8-dihydrofolate
Step 1 of 1: dihydrofolate reductase (EC 1.5.1.3). Genes: EAY64_08090 (A0A454JJI3)
  (6S)-5,6,7,8-tetrahydrofolate + NADP(+) = 7,8-dihydrofolate + NADPH + H(+) [RHEA:15009]

Not placed at a step:
Other members. Genes: folK (EAY64_00705, A0A454JNY4)
